EMBL GEMs Mycobacterium alsense DSM 45230: Methionine Metabolism
Organism: Mycobacterium alsense DSM 45230
18 reactions and 15 genes.
The model file names no subsystems; reactions are grouped by the subsystem or pathway that their identifiers have in BiGG, VMH, KEGG or MetaCyc, so a group may be only a fragment of its pathway.

1. Homoserine O trans acetylase, EC 2.3.1.31
   Acetyl-CoA + L-Homoserine <-> Coenzyme A + O Acetyl L homoserine  (cytosol)
   Genes: WP_083139310.1

2. O acetylhomoserine  thiol  lyase, EC 2.5.1.49
   Hydrogen sulfide + O Acetyl L homoserine -> Acetate + H+ + L-Homocysteine  (cytosol)

3. Adenosylhomocysteinase, EC 3.3.1.1
   S-Adenosyl-L-homocysteine + H2O <-> Adenosine + L-Homocysteine  (cytosol)
   Genes: WP_083138642.1

4. Cystathionine beta synthase, EC 4.2.1.22
   L-Homocysteine + L-Serine -> L-Cystathionine + H2O  (cytosol)
   Genes: WP_083140728.1

5. Cystathionine g lyase, EC 4.4.1.1
   L-Cystathionine + H2O -> 2-Oxobutanoate + L-Cysteine + Ammonium  (cytosol)
   Genes: WP_083139824.1

6. O-succinylhomoserine lyase (L-cysteine), EC 2.5.1.48
   L-Cysteine + O-Succinyl-L-homoserine -> L-Cystathionine + H+ + Succinate  (cytosol)
   Genes: WP_083139824.1 or (WP_083138006.1 and WP_083140228.1)

7. Cystathionine b-lyase, EC 4.4.1.8
   L-Cystathionine + H2O -> L-Homocysteine + Ammonium + Pyruvate  (cytosol)
   Genes: WP_083138254.1 or WP_083139309.1

8. Homocysteine S-methyltransferase, EC 2.1.1.10
   S-Adenosyl-L-methionine + L-Homocysteine -> S-Adenosyl-L-homocysteine + H+ + L-Methionine  (cytosol)
   Genes: WP_083136168.1 or WP_083137829.1

9. Methionine adenosyltransferase, EC 2.5.1.6
   ATP + H2O + L-Methionine -> S-Adenosyl-L-methionine + Phosphate + Diphosphate  (cytosol)
   Genes: WP_083138930.1

10. Methionine oxidation (spontaneous)
   Hydrogen peroxide + L-Methionine -> H2O + L-Methionine Sulfoxide  (cytosol)
   Genes: none (spontaneous)

11. L-methionine-S-oxide reductase, EC 1.8.4.14
   L-Methionine Sulfoxide + Reduced thioredoxin -> H2O + L-Methionine + Oxidized thioredoxin  (cytosol)
   Genes: WP_067326862.1 or WP_083137621.1

12. Methionine oxidation 2 (spontaneous)
   Hydrogen peroxide + L-Methionine -> H2O + L-methionine-R-sulfoxide  (cytosol)
   Genes: none (spontaneous)

13. L-methionine-R-sulfoxide reductase, EC 1.8.4.14
   L-methionine-R-sulfoxide + Reduced thioredoxin -> H2O + L-Methionine + Oxidized thioredoxin  (cytosol)
   Genes: WP_083137621.1 or WP_083139100.1

14. Methionine synthase, EC 2.1.1.13
   5-Methyltetrahydrofolate + L-Homocysteine -> H+ + L-Methionine + 5,6,7,8-Tetrahydrofolate  (cytosol)
   Genes: WP_083137846.1

15. METS, EC 2.1.1.13
   5-Methyltetrahydrofolate + L-Homocysteine -> L-Methionine + 5,6,7,8-Tetrahydrofolate  (cytosol)
   Genes: WP_083137846.1

16. Homoserine O-succinyltransferase, EC 2.3.1.46
   L-Homoserine + Succinyl-CoA -> Coenzyme A + O-Succinyl-L-homoserine  (cytosol)

17. O-succinylhomoserine lyase (H2S), EC 2.5.1.48
   Hydrogen sulfide + O-Succinyl-L-homoserine -> H+ + L-Homocysteine + Succinate  (cytosol)
   Genes: WP_083139824.1

18. O succinylhomoserine lyase  elimination   reversible, EC 4.2.99.9
   H2O + O-Succinyl-L-homoserine -> 2-Oxobutanoate + H+ + Ammonium + Succinate  (cytosol)
   Genes: WP_083139824.1 or (WP_083138006.1 and WP_083140228.1)